One subsystem of EMBL GEMs Sporosarcina psychrophila DSM 6497, a genome-scale metabolic model of Sporosarcina psychrophila DSM 6497: 10 reactions and 8 genes.
The model file names no subsystems; reactions are grouped by the subsystem or pathway that their identifiers have in BiGG, VMH, KEGG or MetaCyc, so a group may be only a fragment of its pathway.

1. 2-dehydro-3-deoxy-phosphogluconate aldolase, EC 4.1.2.55
   2-Dehydro-3-deoxy-D-gluconate 6-phosphate -> Glyceraldehyde 3-phosphate + Pyruvate  (cytosol)
   Genes: WP_067212903.1

2. Transaldolase, EC 2.2.1.2
   Glyceraldehyde 3-phosphate + Sedoheptulose 7-phosphate <-> D-Erythrose 4-phosphate + D-Fructose 6-phosphate  (cytosol)
   Genes: WP_067213173.1

3. Transketolase, EC 2.2.1.1
   D-Erythrose 4-phosphate + D-Xylulose 5-phosphate <-> D-Fructose 6-phosphate + Glyceraldehyde 3-phosphate  (cytosol)
   Genes: WP_067211052.1

4. Transketolase, EC 2.2.1.1
   Alpha-D-Ribose 5-phosphate + D-Xylulose 5-phosphate <-> Glyceraldehyde 3-phosphate + Sedoheptulose 7-phosphate  (cytosol)
   Genes: WP_067211052.1

5. G6PDH1, EC 1.1.1.363
   D-Glucose 6-phosphate + Nicotinamide adenine dinucleotide -> 6-phospho-D-glucono-1,5-lactone + H+ + Nicotinamide adenine dinucleotide - reduced  (cytosol)

6. Glucose 6-phosphate dehydrogenase, EC 1.1.1.49
   D-Glucose 6-phosphate + Nicotinamide adenine dinucleotide phosphate <-> 6-phospho-D-glucono-1,5-lactone + H+ + Nicotinamide adenine dinucleotide phosphate - reduced  (cytosol)
   Genes: WP_082786510.1

7. Glucose 6 phosphate isomerase, EC 5.3.1.9
   D-Glucose 6-phosphate <-> Beta D glucose 6 phosphate  (cytosol)
   Genes: WP_067208462.1

8. Phosphogluconate dehydrogenase, EC 1.1.1.44
   6-Phospho-D-gluconate + Nicotinamide adenine dinucleotide phosphate -> CO2 + Nicotinamide adenine dinucleotide phosphate - reduced + D-Ribulose 5-phosphate  (cytosol)
   Genes: WP_067208459.1

9. Ribulose 5-phosphate 3-epimerase, EC 5.1.3.1
   D-Ribulose 5-phosphate <-> D-Xylulose 5-phosphate  (cytosol)
   Genes: WP_067214018.1

10. Ribose-5-phosphate isomerase, EC 5.3.1.6
   Alpha-D-Ribose 5-phosphate <-> D-Ribulose 5-phosphate  (cytosol)
   Genes: WP_067213140.1

Genes: WP_067212903.1, WP_082786510.1, WP_067208462.1, WP_067208459.1, WP_067214018.1, WP_067213140.1, WP_067213173.1, WP_067211052.1

Subsystem: Pentose phosphate pathway